UMP biosynthesis via salvage pathway in Acinetobacter qingfengensis

Class: Pyrimidine metabolism. Proteins placed by automatic annotation (unreviewed entries).

Sub-pathway: UMP from uracil
Step 1 of 1: uracil phosphoribosyltransferase (EC 2.4.2.9). Genes: upp (BJI46_10285, A0A1E7RDX1)
  UMP + diphosphate = 5-phospho-alpha-D-ribose 1-diphosphate + uracil [RHEA:13017]
